Lipid IV(A) biosynthesis in Paracoccus suum

Class: Glycolipid biosynthesis. Proteins placed by automatic annotation (unreviewed entries).

Sub-pathway: lipid IV(A) from (3R)-3-hydroxytetradecanoyl-[acyl-carrier-protein] and UDP-N-acetyl-alpha-D-glucosamine
Step 1 of 6: acyl-[acyl-carrier-protein]--UDP-N-acetylglucosamine O-acyltransferase (EC 2.3.1.129). Genes: lpxA (DRW48_10725, A0A344PL50)
  a (3R)-hydroxyacyl-[ACP] + UDP-N-acetyl-alpha-D-glucosamine = a UDP-3-O-[(3R)-3-hydroxyacyl]-N-acetyl-alpha-D-glucosamine + holo-[ACP] [RHEA:67812]
Step 2 of 6: UDP-3-O-acyl-N-acetylglucosamine deacetylase (EC 3.5.1.108). Genes: lpxC (DRW48_02610, A0A344PH72)
  a UDP-3-O-[(3R)-3-hydroxyacyl]-N-acetyl-alpha-D-glucosamine + H2O = a UDP-3-O-[(3R)-3-hydroxyacyl]-alpha-D-glucosamine + acetate [RHEA:67816]
Step 6 of 6: tetraacyldisaccharide 4'-kinase (EC 2.7.1.130). Genes: lpxK (DRW48_04645, A0A344PI60)
  a lipid A disaccharide + ATP = a lipid IVA + ADP + H(+) [RHEA:67840]
